Phenylacetate degradation in Geodermatophilus normandii

Class: Aromatic compound metabolism. Proteins placed by automatic annotation (unreviewed entries).

Member: phenylacetate--CoA ligase (EC 6.2.1.30). Genes: JD79_03209 (A0A317QKY0)
  2-phenylacetate + ATP + CoA = phenylacetyl-CoA + AMP + diphosphate [RHEA:20956]
